A KEGG organism pathway
Organism: Hymenobacter cellulosivorans (Prokaryotes > Bacteria > Bacteroidota > Hymenobacter)
Genes are placed on KEGG's reference pathway by orthology. The organism may not use every step.
Only part of this genome's gene assignments is listed here.

Genes:
MUN80_08695: hypothetical protein [K01201; EC 3.2.1.45]
MUN80_08705: glucosylceramidase [K01201; EC 3.2.1.45]
MUN80_08715: glucosylceramidase [K01201; EC 3.2.1.45]
hutH (MUN80_15740): histidine ammonia-lyase [K01745; EC 4.3.1.3]

Name of this pathway: Cornified envelope formation - Hymenobacter cellulosivorans
KEGG pathway hcf04382
Class: Organismal Systems > Development and regeneration
